Coenzyme metabolism > chlorophyll metabolism > chlorophyll biosynthesis > magnesium-chelatase complex > component CHLI
Spirodela polyrhiza, MapMan bin assignment (MapMan store resource 545)

Identifier: 7.13.1.1.3
Parent bin: Coenzyme metabolism > chlorophyll metabolism > chlorophyll biosynthesis > magnesium-chelatase complex

Genes assigned to this bin (1):
- spipo26g0021100
